Organism: Candidatus Vecturithrix granuli. Proteins placed by automatic annotation (unreviewed entries).

Sub-pathway: XMP from xanthine
Step 1 of 1: xanthine phosphoribosyltransferase (EC 2.4.2.22). Genes: xpt (U27_04409, A0A081BYN7)
  XMP + diphosphate = xanthine + 5-phospho-alpha-D-ribose 1-diphosphate [RHEA:10800]

Pathway: XMP biosynthesis via salvage pathway (purine metabolism) in Candidatus Vecturithrix granuli.
